Selenocysteinyl-tRNA(Sec) biosynthesis in Photorhabdus khanii NC19

Class: Aminoacyl-tRNA biosynthesis. Proteins placed by automatic annotation (unreviewed entries).

Sub-pathway: L-seryl-tRNA(Sec) from L-serine and tRNA(Sec)
Step 1 of 1: serine--tRNA ligase (EC 6.1.1.11). Genes: serS (PTE_04694, W3V0X6)
  tRNA(Sec) + L-serine + ATP = L-seryl-tRNA(Sec) + AMP + diphosphate + H(+) [RHEA:42580]
  tRNA(Ser) + L-serine + ATP = L-seryl-tRNA(Ser) + AMP + diphosphate + H(+) [RHEA:12292]

Sub-pathway: selenocysteinyl-tRNA(Sec) from L-seryl-tRNA(Sec) (bacterial route)
Step 1 of 1: L-seryl-tRNA(Sec) selenium transferase (EC 2.9.1.1). Genes: selA (PTE_01928, W3V9L7)
  L-seryl-tRNA(Sec) + selenophosphate + H(+) = L-selenocysteinyl-tRNA(Sec) + phosphate [RHEA:22728]
